Cochliobolus heterostrophus C4 v6.0 (CocheC4_6)
===============================================

Carbohydrate-active enzymes of this genome, by CAZy family (JGI protein ids).
Taxonomy ID: 5016
Lineage: cellular organisms; Eukaryota; Opisthokonta; Fungi; Dikarya; Ascomycota; saccharomyceta; Pezizomycotina; leotiomyceta; dothideomyceta; Dothideomycetes; Pleosporomycetidae; Pleosporales; Pleosporineae; Pleosporaceae; Bipolaris
PMID: 10
Glycoside Hydrolases (GH) in 268 proteins; GlycosylTransferases (GT) in 104 proteins; Polysaccharide Lyases (PL) in 17 proteins; Carbohydrate Esterases (CE) in 41 proteins; Auxiliary Activitys (AA) in 105 proteins; Carbohydrate-Binding Modules (CBM) in 68 proteins

GH1
  231967
  410976
  388654
GH2
  370272
  196268
  407285
  411581
  219504
GH3
  231447
  409628
  368074
  215918
  203662
  198860
  358273
  4756
  412696
  228683
  372922
  348784
  412770
  178660
  182936
  368021
  226775
  370536
GH5
  376276
  219404
  408047
  230320
  363635
  174790
  275116
  363443
  173097
  282296
  176598
  216109
  366463
  349494
  225896
  391142
  371457
GH6
  412072
  244857
  350230
GH7
  368387
  250438
  219186
  373435
  177846
  233047
GH10
  288362
  14637
  379537
GH11
  400960
  4444
  203581
  384213
  398213
GH12
  400105
  193639
  348882
GH13
  4484
  384417
  364645
  186266
GH13+CBM20
  212411
GH13+GH133
  373346
GH15
  215772
  213660
GH16
  269613
  171604
  27589
  406387
  409302
  228115
  224502
  369406
  248551
  219294
  204234
  296910
  191323
  232024
  339903
GH17
  173824
  402263
  330392
  221781
  197318
  26198
  391876
GH18
  307101
  168040
  351642
  402951
  361596
  205965
  410346
  367764
  199496
GH20
  45990
  245198
  227181
GH27
  176878
  389583
GH27+CBM35
  173700
GH27+CBM35+GH2
  219597
GH28
  403755
  205964
  364314
  384342
GH29
  190174
GH30
  26601
  389049
GH31
  413199
  221288
  360872
  211709
  227779
  200010
  230571
  383474
  228916
GH32
  399931
  410778
  232895
GH33
  406160
GH35
  390798
  401062
  403814
  408482
GH36
  226695
  47048
GH37
  216917
  378502
GH38
  409578
GH39
  243277
GH43
  257615
  230891
  219008
  391286
  365456
  374796
  366297
  212495
GH43+CBM35
  228868
GH43+CBM6
  246612
GH43+CBM91
  363103
  411931
  412323
  362842
  407315
  226140
GH43+GH43
  409109
GH45
  33745
  218934
  232365
GH47
  410881
  197606
  298617
  8143
  173803
  365830
  199110
  206854
  215971
  31977
  208006
GH51
  233189
  200266
GH53
  377565
GH54+CBM42
  182138
GH55
  412036
  193686
  189141
GH62
  362524
  389595
GH63
  209081
  386133
GH64
  357877
GH65
  335710
GH67
  407230
GH71
  195537
GH72
  217011
  363948
  364946
  359223
  401079
GH72+CBM43
  399257
  348927
GH76
  198374
  363909
  406813
  230866
  303749
  358716
  407145
  213057
GH78
  368205
  220332
  411375
GH79
  407498
  207120
  382566
GH81
  168084
  368723
GH85
  412059
GH88
  412280
GH92
  389069
  196826
  387428
  385263
  388795
GH93
  399641
  198400
  408460
GH94
  29748
GH95
  388565
GH105
  308653
  409828
  214765
GH115
  219158
  385529
GH125
  192403
  407216
  406708
GH128
  182160
  257127
  292829
  406655
  192107
  358473
GH131
  387964
  376093
GH132
  372671
GH135
  222834
  170467
GH141
  398520
GH152+GH2
  406896
GH154
  230216
  352816
GHnc
  407114
  246284
  222672
  360217
  274557
  398981
  198715
  372754
GT1
  410684
  275249
  2614
  211341
  376102
  29310
  377180
  332965
GT2
  186604
  204071
  399423
  211840
  186373
  413154
  252087
  412244
  370104
  392440
  413152
  357410
  409476
  382455
  357266
  212650
  364862
  411209
GT3
  409037
GT4
  399165
  4322
  407771
  211206
  36811
GT8
  6041
  285664
  400909
  410856
  177545
  278902
  292533
  410196
GT15
  216343
  411083
  37798
  215055
GT20
  410160
  376041
  364824
GT21
  370290
GT22
  220263
  214143
  407876
  201197
GT24
  406640
GT32
  351648
  29491
  391606
  213091
  285074
GT33
  204119
GT34
  352782
  291195
  347257
  409496
GT35
  232876
GT39
  410468
  404616
  409400
GT41
  366839
GT48
  174240
GT50
  225483
GT57
  409332
  199099
GT58
  270142
GT59
  217228
GT62
  227044
  173044
  268286
GT66
  409588
GT69
  203988
  366123
GT71
  401021
GT76
  210036
GT90
  248877
  373459
  373812
  411002
  409441
  227664
GTnc
  170628
  345932
  358907
  361246
  353630
  370984
  361247
  364063
  196624
  363530
  201090
  219623
  192370
  211291
  232362
  226822
PL1
  347772
  407995
  249686
  247312
  276175
  355689
PL3
  251821
  391019
  408391
  368458
PL3+CBM1
  374806
PL4
  215180
  171799
  213456
  392251
PL26
  377337
PL42
  221605
CE1
  168509
  407184
  339237
  177728
CE4
  232569
  275709
  377254
  362900
  247315
CE5
  292866
  364312
  249315
  250418
  398788
  413234
  358882
  249316
  349578
  387019
  269635
  248324
  408654
  366552
CE8
  407927
  172342
  227660
CE9
  231616
  33093
CE12
  401993
  17908
  346030
CE15
  199911
CE16
  381408
  227515
CEnc
  359374
  221051
AA1
  193624
  371377
  367423
  191665
  362536
  399088
  385491
  410817
  363010
  214209
AA2
  359795
  353249
  390194
  7981
  218927
  251086
AA3
  214158
  404048
  224117
  377478
  214394
  195299
  247471
  218951
  386449
  208933
  305468
  387134
  217125
  407397
  411633
  359807
  400510
  369461
  233447
  227671
  26599
  398247
  48178
  366957
  177240
  383427
  367002
  364516
  383243
  390169
AA4
  185919
AA5
  190645
  274836
  200629
  203355
AA6
  222270
AA7
  231385
AA8
  248624
AA8+AA12
  409471
AA8+AA3+CBM1
  181840
  221570
AA9
  285378
  243282
  288557
  408399
  353954
  346089
  227879
  398205
  185536
  372269
  383182
  174165
  376050
  215817
  249825
  197706
  226311
  404804
  216968
AA9+CBM1
  205439
  264751
  369340
  354590
  183383
AA11
  290298
  373769
  187142
  358409
  369881
  175495
  392371
  186710
  171977
  355253
  371413
  367827
  186780
  354923
AA12
  173872
  223237
AA13+CBM20
  383270
AA16
  216423
AAnc
  200
CBM1
  264210
CBM1+GH10
  232427
  183857
CBM18
  329364
  227340
CBM18+AA7
  330320
CBM18+CBM18+CBM18
  281391
CBM18+CBM18+CBM18+AA5
  371998
CBM18+CBM18+GH18
  197457
  250058
  205416
CBM18+CBM18+GH18+CBM18+CBM18
  190461
CBM18+CE4
  296897
CBM18+CE4+CBM18+CBM18
  411216
  366160
CBM18+CE4+CBM18+CBM18+CBM18
  187394
CBM18+GH16
  267605
CBM18+GH18
  216737
  188272
  370126
CBM21
  181433
CBM35+GH26
  403706
CBM48
  387855
  216889
CBM48+GH13
  208885
CBM50
  408907
  242322
  370792
  251558
  259006
  311825
CBM50+CBM50
  8859
  408093
  169619
CBM50+CBM50+CBM50
  365184
  184814
CBM50+CBM50+CBM50+CBM18+GH18
  374013
CBM50+CBM50+CBM50+CBM50
  169861
CBM50+CBM50+CBM50+CBM50+CBM50+CBM50
  216741
  5100
CBM63
  399915
  220401
CBM87+CE18+GH114
  374832
CBMnc
  177076